A KEGG organism pathway
Organism: Porphyromonas gingivalis TDC60 (Prokaryotes > Bacteria > Bacteroidota > Porphyromonas)
Genes are placed on KEGG's reference pathway by orthology. The organism may not use every step.

## Reaction sequence 1
Step 1: Acetyl-CoA <=> Acetyl phosphate. Acetyl-CoA + Orthophosphate <=> CoA + Acetyl phosphate (R00230, EC 2.3.1.8). Catalysed by phosphate acetyltransferase: pta (PGTDC60_1126).
Step 2: Acetyl phosphate <=> Acetate. ATP + Acetate <=> ADP + Acetyl phosphate (R00315, EC 2.7.2.1). Catalysed by acetate kinase: ackA (PGTDC60_1127).

## Reaction sequence 2 (genes listed for only part of it)
Step 1: Acetyl-CoA => Pyruvate. 2 Reduced ferredoxin + Acetyl-CoA + CO2 + 2 H+ <=> 2 Oxidized ferredoxin + Pyruvate + CoA (R01196, EC 1.2.7.1, 1.2.7.11). Catalysed by 2-oxoglutarate/2-oxoacid ferredoxin oxidoreductase subunit alpha: PGTDC60_0079, PGTDC60_1549; 2-oxoglutarate/2-oxoacid ferredoxin oxidoreductase subunit beta: PGTDC60_0081, PGTDC60_1550; pyruvate-ferredoxin/flavodoxin oxidoreductase: PGTDC60_1673. Alternatively: Pyruvate + CoA + Oxidized flavodoxin <=> Acetyl-CoA + CO2 + Reduced flavodoxin (R10866, EC 1.2.8.1). Catalysed by pyruvate-ferredoxin/flavodoxin oxidoreductase: PGTDC60_1673.
Step 2: Pyruvate => Phosphoenolpyruvate. ATP + Pyruvate + Orthophosphate <=> AMP + Phosphoenolpyruvate + Diphosphate (R00206, EC 2.7.9.1). Catalysed by pyruvate, orthophosphate dikinase: ppdK (PGTDC60_0938).
Step 3: Phosphoenolpyruvate => Oxaloacetate. Reaction R00345. No gene is listed for this step.
  Alternative to steps 2-3: Pyruvate => Oxaloacetate. ATP + Pyruvate + HCO3- <=> ADP + Orthophosphate + Oxaloacetate (R00344, EC 6.4.1.1). Catalysed by pyruvate carboxylase subunit B: PGTDC60_0527.
Step 4: Oxaloacetate => (S)-Malate. (S)-Malate + NAD+ <=> Oxaloacetate + NADH + H+ (R00342, EC 1.1.1.37). Catalysed by malate dehydrogenase: mdh (PGTDC60_0221).
Step 5: (S)-Malate <=> Fumarate. (S)-Malate <=> Fumarate + H2O (R01082, EC 4.2.1.2). Catalysed by fumarate hydratase, class I: PGTDC60_2043.
Step 6: Fumarate <=> Succinate. Quinone + Succinate <=> Hydroquinone + Fumarate (R02164, EC 1.3.5.1). Catalysed by succinate dehydrogenase flavoprotein subunit: sdhA (PGTDC60_0684); succinate dehydrogenase iron-sulfur subunit: frdB (PGTDC60_0685); succinate dehydrogenase cytochrome b subunit: PGTDC60_0683.
Step 7: Succinate => Succinyl-CoA. Reaction R00405. No gene is listed for this step.
Step 8: Succinyl-CoA => 2-Oxoglutarate. 2 Reduced ferredoxin + Succinyl-CoA + CO2 + 2 H+ <=> 2 Oxidized ferredoxin + 2-Oxoglutarate + CoA (R01197, EC 1.2.7.11, 1.2.7.3). Catalysed by 2-oxoglutarate/2-oxoacid ferredoxin oxidoreductase subunit alpha: PGTDC60_0079, PGTDC60_1549; 2-oxoglutarate/2-oxoacid ferredoxin oxidoreductase subunit beta: PGTDC60_0081, PGTDC60_1550; 2-oxoglutarate ferredoxin oxidoreductase subunit delta: PGTDC60_0078; 2-oxoglutarate ferredoxin oxidoreductase subunit gamma: PGTDC60_0082.
Step 9: 2-Oxoglutarate => Isocitrate. Reaction R00267. No gene is listed for this step.
Step 10: Isocitrate => cis-Aconitate. Reaction R01900. No gene is listed for this step.
Step 11: cis-Aconitate => Citrate. Reaction R01325. No gene is listed for this step.
Step 12: Citrate => (3S)-Citryl-CoA. Reaction R01322. No gene is listed for this step.
Step 13: (3S)-Citryl-CoA => Oxaloacetate + Acetyl-CoA. Reaction R00354. No gene is listed for this step.

## Further reactions
  (S)-Methylmalonyl-CoA => (R)-Methylmalonyl-CoA. (R)-Methylmalonyl-CoA <=> (S)-Methylmalonyl-CoA (R02765, EC 5.1.99.1). Catalysed by methylmalonyl-CoA/ethylmalonyl-CoA epimerase: PGTDC60_0686.
  (R)-Methylmalonyl-CoA <=> Succinyl-CoA (R00833, EC 5.4.99.2). Catalysed by methylmalonyl-CoA mutase: mutB (PGTDC60_0641), mutA (PGTDC60_0642).
  4-Hydroxybutyryl-CoA => Crotonoyl-CoA. 4-Hydroxybutyryl-CoA <=> Crotonoyl-CoA + H2O (R10782, EC 4.2.1.120). Catalysed by 4-hydroxybutyryl-CoA dehydratase / vinylacetyl-CoA-Delta-isomerase: abfD (PGTDC60_1817).
  Formate + Tetrahydrofolate => 10-Formyltetrahydrofolate. Tetrahydrofolate + Formate + ATP <=> ADP + Orthophosphate + 10-Formyltetrahydrofolate (R00943, EC 6.3.4.3). Catalysed by formate--tetrahydrofolate ligase: fhs (PGTDC60_2150).
  10-Formyltetrahydrofolate => 5,10-Methenyltetrahydrofolate. 5,10-Methenyltetrahydrofolate + H2O <=> 10-Formyltetrahydrofolate + H+ (R01655, EC 3.5.4.9). Catalysed by methylenetetrahydrofolate dehydrogenase (NADP+) / methenyltetrahydrofolate cyclohydrolase: folD (PGTDC60_1099); methenyltetrahydrofolate cyclohydrolase: PGTDC60_1444.
  5,10-Methenyltetrahydrofolate => 5,10-Methylenetetrahydrofolate. 5,10-Methylenetetrahydrofolate + NADP+ <=> 5,10-Methenyltetrahydrofolate + NADPH (R01220, EC 1.5.1.5). Catalysed by methylenetetrahydrofolate dehydrogenase (NADP+) / methenyltetrahydrofolate cyclohydrolase: folD.

The pathway described above: Carbon fixation pathways in prokaryotes - Porphyromonas gingivalis TDC60
KEGG pathway pgt00720
Class: Metabolism > Energy metabolism

Carbon fixation is an important pathway for autotrophs living in various environments. Plants and cyanobacteria fix CO2 as organic compounds using solar energy mainly by the reductive pentose phosphate cycle (also called Calvin cycle, Calvin-Benson cycle, or Calvin-Benson-Bassham cycle). There are, at least, five additional carbon fixation pathways known to exist in autotrophic bacteria and archaea, which differ in reducing compounds, energy source, and oxygen sensitivity of enzymes. (i) The reductive citric acid cycle (Arnon-Buchanan cycle) is found in microaerophiles and anaerobes, such as green sulfur bacteria. In one complete turn of this cycle, four molecules of CO2 are fixed by the enzymes that are sensitive to oxygen, resulting in the production of one molecule of oxaloacetate, which is itself an intermediate of the cycle. (ii) The reductive acetyl-CoA pathway (Wood-Ljungdahl pathway) is found in strictly anaerobic bacteria and archaea (Proteobacteria, Planctomycetes, Spirochaetes, and Euryarchaeota), some of which are methane-forming. A bifunctional enzyme, carbon monoxide dehydrogenase/acetyl-CoA synthase, catalyzes the reactions from CO2 to CO and from CO2 to a methyl group, and then to generate acetyl-CoA. (iii) The 3-hydroxypropionate bicycle is found in some green non-sulphur bacteria of the family Chloroflexaceae. In one complete turn of this bicycle, three molecules of bicarbonate are converted into one molecule of pyruvate. In addition, this bicycle provides the secondary benefit of useful intermediates for biosynthesis: acetyl-CoA, glyoxylate, and succinyl-CoA. (iv) The hydroxypropionate-hydroxybutyrate cycle is found in aerobic Crenarchaeota, Acidianus, Metallosphaera, and Sulfolobales. Some of the intermediates and the carboxylation reactions are the same as in the 3-hydroxypropionate bicycle. One complete turn of this cycle generates two molecules of acetyl-CoA, one of which is reutilized in the the cycle and the other is removed for cell material biosynthesis. (v) The dicarboxylate-hydroxybutyrate cycle was named after its intermediates: succinate (a kind of dicarboxylate) and hydroxybutyrate. This cycle has been found only in Ignicoccus hospitals, a strictly anaerobic hyperthermophilic archaea. Recent genome study suggests that this cycle may exist in Desulfurococcales (to which Ignicoccus belongs) and Thermoproteales (a taxon close to the origin of archaea). The first half of the cycle, from acetyl-CoA to succinate-CoA, corresponds to the reductive citric acid cycle and the latter half of the cycle, from succinate-CoA to two molecules of acetyl-CoA, corresponds to the hydroxypropionate-hydroxybutyrate cycle.

## Modules complete in this genome
  Phosphate acetyltransferase-acetate kinase pathway, acetyl-CoA => acetate (M00579)
